External stimuli response > toxic compounds > arsenic > glutathione-mediated detoxification > class lambda glutathione S-transferase
Davidia involucrata, MapMan bin assignment (PLAZA 5.0)

Identifier: 26.7.2.3.2
Parent bin: External stimuli response > toxic compounds > arsenic > glutathione-mediated detoxification

Genes assigned to this bin (4):
Dinv06344, Dinv31382, Dinv35688, Dinv37239
